A KEGG organism pathway
Organism: Molossus molossus (Pallas's mastiff bat) (Eukaryotes > Animals > Mammals > Chiroptera)
Projected from a reference pathway through KEGG orthologs, so not all of it need apply to this organism.

Interactions and regulation (reference wiring, genes placed by orthology)
Key: -> activation, -| inhibition, => induced expression, =| repressed expression, --- binding, -+- dissociation, ..> indirect effect, -/- lost interaction, ... state change.
Hydrochloric acid -> 118628064 [PGA]/118628733 [PGA]

Genes
DPP4 (118625143): dipeptidyl peptidase 4 isoform X1 [K01278; EC 3.4.14.5]
PRCP (118627938): lysosomal Pro-X carboxypeptidase isoform X1 [K01285; EC 3.4.16.2]
CPB1 (118617487): carboxypeptidase B [K01291; EC 3.4.17.2]
CPA2 (118619976): carboxypeptidase A2 [K01298; EC 3.4.17.15]
CPB2 (118622819): carboxypeptidase B2 [K01300; EC 3.4.17.20]
118639088: chymotrypsinogen B isoform X1 [K01310; EC 3.4.21.1]
118639268: chymotrypsinogen 2 [K01310; EC 3.4.21.1]
118620046: cationic trypsin [K01312; EC 3.4.21.4]
CELA3B (118626695): chymotrypsin-like elastase family member 3B [K01345; EC 3.4.21.70]
118626829: chymotrypsin-like elastase family member 2A [K01346; EC 3.4.21.71]
MME (118617160): neprilysin [K01389; EC 3.4.24.11]
MEP1A (118621385): LOW QUALITY PROTEIN: meprin A subunit alpha [K01395; EC 3.4.24.18]
118636912: sodium/potassium-transporting ATPase subunit alpha-4 [K01539; EC 7.2.2.13]
ATP1A2 (118637061): sodium/potassium-transporting ATPase subunit alpha-2 [K01539; EC 7.2.2.13]
ATP1A1 (118637940): sodium/potassium-transporting ATPase subunit alpha-1 isoform X1 [K01539; EC 7.2.2.13]
ATP1A3 (118638724): sodium/potassium-transporting ATPase subunit alpha-3 isoform X1 [K01539; EC 7.2.2.13]
ATP1B3 (118633048): sodium/potassium-transporting ATPase subunit beta-3 isoform X1 [K01540]
ATP1B2 (118634933): sodium/potassium-transporting ATPase subunit beta-2 isoform X1 [K01540]
ATP1B4 (118636327): protein ATP1B4 isoform X1 [K01540]
ATP1B1 (118637584): sodium/potassium-transporting ATPase subunit beta-1 [K01540]
KCNE3 (118628163): potassium voltage-gated channel Isk-related subfamily E member 3 [K04897]
KCNK5 (118621829): potassium channel subfamily K member 5 [K04916]
KCNQ1 (118643207): potassium voltage-gated channel subfamily KQT member 1 [K04926]
KCNN4 (118638585): potassium intermediate/small conductance calcium-activated channel subfamily N member 4 [K04945]
KCNJ13 (118625545): potassium inwardly-rectifying channel subfamily J member 13 [K05006]
SLC6A19 (118642450): solute carrier family 6 (neurotransmitter transporter) member 19 [K05334]
SLC1A1 (118629264): excitatory amino acid transporter 3 [K05612]
SLC1A5 (118639071): solute carrier family 1 (neutral amino acid transporter), member 5 [K05616]
SLC8A3 (118635452): sodium/calcium exchanger 3 isoform X1 [K05849]
SLC8A2 (118638710): sodium/calcium exchanger 2 isoform X1 [K05849]
118628064: pepsin A [K06002; EC 3.4.23.1]
118628733: pepsin F-like [K06002; EC 3.4.23.1]
COL1A2 (118620424): collagen alpha-2(I) chain [K06236]
COL1A1 (118633930): collagen alpha-1(I) chain [K06236]
COL4A2 (118622695): collagen alpha-2(IV) chain [K06237]
COL4A1 (118622696): collagen alpha-1(IV) chain [K06237]
COL4A3 (118625059): collagen alpha-3(IV) chain [K06237]
COL4A4 (118625279): collagen alpha-4(IV) chain [K06237]
COL4A5 (118635971): collagen alpha-5(IV) chain [K06237]
COL4A6 (118636270): collagen alpha-6(IV) chain [K06237]
COL6A1 (118617176): collagen alpha-1(VI) chain [K06238]
COL6A2 (118617702): collagen alpha-2(VI) chain [K06238]
COL6A3 (118625073): collagen alpha-3(VI) chain [K06238]
COL6A5 (118633335): collagen alpha-5(VI) chain [K06238]
118633442: collagen alpha-4(VI) chain-like [K06238]
COL6A6 (118633557): collagen alpha-6(VI) chain [K06238]
SLC3A2 (118628363): 4F2 cell-surface antigen heavy chain isoform X1 [K06519]
COL18A1 (118616837): collagen type XVIII alpha [K06823]
COL17A1 (118632729): collagen type XVII alpha [K07603]
COL9A3 (118618958): collagen alpha-3(IX) chain [K08131]
COL9A1 (118621076): collagen alpha-1(IX) chain isoform X1 [K08131]
COL9A2 (118626913): collagen alpha-2(IX) chain [K08131]
COL12A1 (118621711): collagen type XII alpha [K08132]
COL14A1 (118631629): collagen type XIV alpha [K08133]
COL15A1 (118630063): collagen type XV alpha [K08135]
SLC16A10 (118620687): MFS transporter, MCT family, solute carrier family 16 (monocarboxylic acid transporters), member 10 [K08187]
MEP1B (118619263): meprin A subunit beta [K08606; EC 3.4.24.63]
CPA1 (118620031): carboxypeptidase A1 [K08779; EC 3.4.17.1]
CPA3 (118617282): mast cell carboxypeptidase A [K08780; EC 3.4.17.1]
CTRL (118638457): chymotrypsin-like protease CTRL-1 [K09632; EC 3.4.21.-]
ACE2 (118636490): angiotensin-converting enzyme 2 isoform X1 [K09708; EC 3.4.17.23]
SLC9A3 (118642685): solute carrier family 9 (sodium/hydrogen exchanger), member 3 [K12040]
SLC7A8 (118631481): solute carrier family 7 (L-type amino acid transporter), member 8 [K13781]
SLC7A7 (118640142): solute carrier family 7 (L-type amino acid transporter), member 7 [K13867]
SLC15A1 (118622375): solute carrier family 15 (oligopeptide transporter), member 1 [K14206]
SLC38A2 (118623472): sodium-coupled neutral amino acid transporter 2 isoform X1 [K14207]
XPNPEP2 (118635848): xaa-Pro aminopeptidase 2 [K14208; EC 3.4.11.9]
118615245: proton-coupled amino acid transporter 1 isoform X1 [K14209]
SLC36A2 (118615477): proton-coupled amino acid transporter 2 isoform X1 [K14209]
SLC36A4 (118628020): proton-coupled amino acid transporter 4 isoform X1 [K14209]
118643509: proton-coupled amino acid transporter 3-like [K14209]
SLC3A1 (118630764): solute carrier family 3 (neutral and basic amino acid transporter), member 1 [K14210]
ELN (118642113): elastin [K14211]
COL13A1 (118632048): collagen type XIII alpha [K16617]
COL7A1 (118633326): collagen type VII alpha [K16628]
COL21A1 (118621648): collagen type XXI alpha [K16629]
COL22A1 (118631665): collagen type XXII alpha [K16630]
COL10A1 (118620969): collagen type X alpha [K19479]
COL2A1 (118623613): collagen alpha-1(II) chain [K19719]
COL3A1 (118625680): collagen alpha-1(III) chain [K19720]
COL5A3 (118616009): collagen type V/XI/XXIV/XXVII, alpha [K19721]
COL11A2 (118620992): collagen type V/XI/XXIV/XXVII, alpha [K19721]
COL5A2 (118625685): collagen type V/XI/XXIV/XXVII, alpha [K19721]
COL24A1 (118626731): collagen type V/XI/XXIV/XXVII, alpha [K19721]
COL27A1 (118629680): collagen type V/XI/XXIV/XXVII, alpha [K19721]
COL5A1 (118629976): collagen type V/XI/XXIV/XXVII, alpha [K19721]
COL11A1 (118637076): collagen type V/XI/XXIV/XXVII, alpha [K19721]
COL8A1 (118617746): collagen type VIII alpha [K23455]
COL8A2 (118627128): collagen type VIII alpha [K23455]
COL28A1 (118620135): collagen type XXVIII alpha [K23619]
COL16A1 (118627043): collagen type XVI alpha [K24339]
COL19A1 (118621453): collagen type XIX alpha [K24340]
COL23A1 (118616148): collagen type XXIII alpha [K24355]
COL25A1 (118632893): collagen type XXV alpha [K24356]
COL20A1 (118618396): collagen type XX alpha [K24357]
COL26A1 (118642465): collagen type XXVI alpha (EMI domain-containing protein 2) [K24358]

This pathway is Protein digestion and absorption - Molossus molossus (Pallas's mastiff bat).
KEGG pathway mmf04974
Class: Organismal Systems > Digestive system
